Hydrogen sulfide biosynthesis in Saccharopolyspora karakumensis

Class: Sulfur metabolism. Proteins placed by automatic annotation (unreviewed entries).

Sub-pathway: sulfite from sulfate
Step 1 of 3: sulfate adenylyltransferase (EC 2.7.7.4); adenylyl-sulfate kinase (EC 2.7.1.25). Genes: cysC (E1202_28425, A0A4V6PEU8)
  sulfate + ATP + H(+) = adenosine 5'-phosphosulfate + diphosphate [RHEA:18133]
  adenosine 5'-phosphosulfate + ATP = 3'-phosphoadenylyl sulfate + ADP + H(+) [RHEA:24152]
Step 2 of 3: adenylyl-sulfate kinase (EC 2.7.1.25). Genes: cysC (E1202_07025, A0A4R5BYM8)
  adenosine 5'-phosphosulfate + ATP = 3'-phosphoadenylyl sulfate + ADP + H(+) [RHEA:24152]
